MapMan bin: Protein homeostasis > ubiquitin-proteasome system > ubiquitin-fold protein conjugation > ubiquitin conjugation (ubiquitylation) > ubiquitin-ligase E3 activities > RBR-type E3 ligase activities > E3 ubiquitin ligase (ARA54)
Species: Beta vulgaris subsp. vulgaris
Database: MapMan bin assignment (MapMan store resource 534)
Identifier: 19.2.2.1.4.4.2
Parent bin: Protein homeostasis > ubiquitin-proteasome system > ubiquitin-fold protein conjugation > ubiquitin conjugation (ubiquitylation) > ubiquitin-ligase E3 activities > RBR-type E3 ligase activities

Genes assigned to this bin (1):
- bv5_106710_qqpe
